Organism: Enhydra lutris kenyoni. Proteins placed by automatic annotation (unreviewed entries).

Member: cholesterol 7alpha-monooxygenase (EC 1.14.14.23). Genes: LOC111155461 (A0A2Y9KCY2)
  cholesterol + reduced [NADPH--hemoprotein reductase] + O2 = 7alpha-hydroxycholesterol + oxidized [NADPH--hemoprotein reductase] + H2O + H(+) [RHEA:21812]

Pathway: bile acid biosynthesis (lipid metabolism) in Enhydra lutris kenyoni.
